Valine, leucine and isoleucine degradation in Thalassobius mediterraneus CECT 5383
Subsystem of EMBL GEMs Thalassobius mediterraneus CECT 5383, a genome-scale metabolic model of Thalassobius mediterraneus CECT 5383. It holds 3 reactions and 2 genes.
The model file names no subsystems; reactions are grouped by the subsystem or pathway that their identifiers have in BiGG, VMH, KEGG or MetaCyc, so a group may be only a fragment of its pathway.

- H2O + Trans-2-Methylbut-2-enoyl-CoA <=> (S)-3-Hydroxy-2-methylbutyryl-CoA in the cytosol. 2 Methylprop 2 enoyl CoA  2 Methylbut 2 enoyl CoA (EC 4.2.1.17), encoded by WP_058318074.1.
- NAD+ + (S)-3-Hydroxy-2-methylbutyryl-CoA <=> H+ + NADH + 2-Methyl-3-acetoacetyl-CoA in the cytosol. 3 hydroxyacyl CoA dehydrogenase  2 Methylacetoacetyl CoA (EC 1.1.1.35), no gene assigned.
- CoA + 2-Methyl-3-acetoacetyl-CoA => Acetyl-CoA + Propanoyl-CoA in the cytosol. 2-Methylacetyl-CoA thiolase (EC 2.3.1.9), encoded by WP_058318737.1.